Pathway: Biosynthesis of various antibiotics - Polyangium aurulentum
KEGG pathway pauu00998
Organism: Polyangium aurulentum (Prokaryotes > Bacteria > Myxococcota > Polyangium)
Projected from a reference pathway through KEGG orthologs, so not all of it need apply to this organism.
Class: Metabolism > Biosynthesis of other secondary metabolites

Reactions
* Anthraniloyl-CoA => 2-Methylquinolin-4-ol. Anthraniloyl-CoA + 2 Malonyl-CoA <=> 2-Methylquinolin-4-ol + 3 CO2 + 3 CoA (R12049, EC 2.3.1.-). Catalysed by acyl carrier protein: E8A73_000195, E8A73_001400, E8A73_028875, acpP (E8A73_032750).
* Kanosamine 6-phosphate => Kanosamine. Kanosamine 6-phosphate + H2O <=> Kanosamine + Orthophosphate (R10547, EC 3.1.3.92). Catalysed by kanosamine-6-phosphate phosphatase: E8A73_041465.
